Vesicle trafficking > post-Golgi trafficking > target membrane fusion > membrane fusion complexes > Qb-type SNARE components > NPSN-group component
Sorghum bicolor, MapMan bin assignment (PLAZA 5.0)

Identifier: 22.3.5.1.2.4
Parent bin: Vesicle trafficking > post-Golgi trafficking > target membrane fusion > membrane fusion complexes > Qb-type SNARE components

Genes assigned to this bin (3):
- LOC8063535 (novel plant SNARE 12)
- LOC8080775 (novel plant SNARE 13)
- LOC8069192 (novel plant SNARE 11)
